Organism: Sorghum bicolor
Source: MapMan bin assignment (PLAZA 5.0)

Genes assigned to this bin (1):
- LOC110434129 (50S ribosomal protein L34, chloroplastic)

MapMan bin: Protein biosynthesis > organelle machinery > plastidial ribosome > large ribosomal subunit proteome > component psRPL34
Identifier: 17.7.2.1.29
Parent bin: Protein biosynthesis > organelle machinery > plastidial ribosome > large ribosomal subunit proteome
